Organism: Ewingella americana B6-1, genome GCF_014233485.1 (Gammaproteobacteria); 14 of 15 orthologous groups of one pathway present.

- AccA, Acetyl-CoA carboxylase alpha subunit (COG0825; EC 6.4.1.2): GXP68_RS03655 (WP_100936851.1, 319 aa)
- AccB, Biotin carboxyl carrier protein (COG0511): GXP68_RS18805 (WP_185688703.1, 156 aa)
- AccC, Biotin carboxylase (COG0439; EC 6.3.4.14): GXP68_RS05455 (WP_185689508.1, 388 aa), GXP68_RS18810 (WP_100938181.1, 449 aa)
- AccD, Acetyl-CoA carboxylase beta subunit (COG0777; EC 6.4.1.2): GXP68_RS06535 (WP_034791827.1, 305 aa)
- FabD, Malonyl CoA-acyl carrier protein transacylase (COG0331; EC 2.3.1.39): GXP68_RS07645 (WP_185689767.1, 310 aa)
- FabH, 3-oxoacyl-[acyl-carrier-protein] synthase III (COG0332; EC 2.3.1.41;EC 2.3.1.180): GXP68_RS07640 (WP_034791381.1, 317 aa)
- FabG, 3-oxoacyl-[acyl-carrier-protein] reductase (COG1028; EC 1.1.1.100): GXP68_RS00525 (WP_185689009.1, 252 aa), GXP68_RS00760 (WP_185689035.1, 262 aa), GXP68_RS01875 (WP_185689142.1, 252 aa), GXP68_RS01950 (WP_154146161.1, 247 aa), GXP68_RS01955 (WP_100936340.1, 302 aa), GXP68_RS02490 (WP_185689214.1, 265 aa), GXP68_RS02515 (WP_185689216.1, 260 aa), GXP68_RS04195 (WP_185689369.1, 254 aa), GXP68_RS04835 (WP_034792301.1, 258 aa), GXP68_RS05000 (WP_185689443.1, 254 aa), GXP68_RS05205 (WP_185689473.1, 243 aa), GXP68_RS06980 (WP_185689688.1, 254 aa), GXP68_RS06985 (WP_100935041.1, 247 aa), GXP68_RS07650 (WP_034791377.1, 244 aa), GXP68_RS08200 (WP_185689817.1, 253 aa), GXP68_RS08920 (WP_185689876.1, 253 aa), GXP68_RS10040 (WP_185690008.1, 258 aa), GXP68_RS10625 (WP_185690083.1, 281 aa), GXP68_RS11565 (WP_185687867.1, 244 aa), GXP68_RS12250 (WP_185687965.1, 278 aa), GXP68_RS14000 (WP_185688174.1, 299 aa), GXP68_RS16395 (WP_034787799.1, 243 aa), GXP68_RS20015 (WP_185688814.1, 254 aa), GXP68_RS21955 (WP_185690495.1, 258 aa), GXP68_RS21975 (WP_185690499.1, 246 aa), GXP68_RS22015 (WP_034796212.1, 202 aa), GXP68_RS22420 (WP_185690319.1, 265 aa), GXP68_RS22490 (WP_185690327.1, 249 aa), GXP68_RS23975 (WP_272901238.1, 181 aa), GXP68_RS23980 (WP_272901239.1, 67 aa)
- FabA, 3-hydroxymyristoyl/3-hydroxydecanoyl-[acyl carrier protein] dehydratase (COG0764; EC 4.2.1.59): GXP68_RS03630 (WP_172468501.1, 162 aa), GXP68_RS13515 (WP_034789289.1, 172 aa), GXP68_RS16435 (WP_185688471.1, 113 aa)
- FabB, 3-oxoacyl-[acyl-carrier-protein] synthase (COG0304; EC 2.3.1.41): GXP68_RS06470 (WP_185689633.1, 406 aa), GXP68_RS07660 (WP_034791374.1, 413 aa), GXP68_RS11580 (WP_185687870.1, 423 aa), GXP68_RS16390 (WP_185688463.1, 409 aa), GXP68_RS16405 (WP_185688465.1, 390 aa), GXP68_RS20925 (WP_185688912.1, 424 aa)
- PaaJ, Acetyl-CoA acetyltransferase (COG0183; EC 2.3.1.9): GXP68_RS06415 (WP_185689628.1, 437 aa), GXP68_RS19925 (WP_034794950.1, 387 aa), GXP68_RS20080 (WP_185688825.1, 392 aa)
- FadB, 3-hydroxyacyl-CoA dehydrogenase (COG1250; EC 1.1.1.35): GXP68_RS06420 (WP_185689629.1, 716 aa), GXP68_RS19920 (WP_185688802.1, 726 aa)
- CaiD, Enoyl-CoA hydratase/carnithine racemase (COG1024; EC 4.2.1.17;EC 4.2.1.149): GXP68_RS06420 (WP_185689629.1, 716 aa), GXP68_RS18940 (WP_034795397.1, 288 aa), GXP68_RS19920 (WP_185688802.1, 726 aa)
- CaiA, Acyl-CoA dehydrogenase (COG1960; EC 1.3.99.-): GXP68_RS15955 (WP_100937864.1, 402 aa), GXP68_RS16165 (WP_185688434.1, 818 aa)
- AcpP, Acyl carrier protein (COG0236): GXP68_RS07655 (WP_015690190.1, 78 aa), GXP68_RS16450 (WP_185688473.1, 84 aa), GXP68_RS16455 (WP_034787766.1, 85 aa)
Not found in this genome: FabI (COG0623)

Pathway or system: Fatty acids biosynthesis.
